Regulon: Sobic.007G137101 targets
Species: Sorghum bicolor
Database: PlantRegMap
Method: promoter scan with the factor's binding motif, no further support

Genes with the motif in their promoter (116):
Sobic.001G005900, Sobic.001G011300, Sobic.001G018900, Sobic.001G037033, Sobic.001G042301, Sobic.001G056300, Sobic.001G062200, Sobic.001G069500, Sobic.001G076200, Sobic.001G103300, Sobic.001G130400, Sobic.001G138300, Sobic.001G212200, Sobic.001G212800, Sobic.001G221000, Sobic.001G226200, Sobic.001G244200, Sobic.001G295600, Sobic.001G299700, Sobic.001G324800, Sobic.001G375650, Sobic.001G396800, Sobic.001G490700, Sobic.001G506750, Sobic.001G521400,
Sobic.002G018800, Sobic.002G073300, Sobic.002G095200, Sobic.002G177600, Sobic.002G192700, Sobic.002G207700, Sobic.002G282000, Sobic.002G290300, Sobic.002G297300, Sobic.002G326800, Sobic.002G341300, Sobic.002G381800, Sobic.002G391501, Sobic.002G402000, Sobic.002G402366, Sobic.002G406700, Sobic.002G415300, Sobic.002G415400, Sobic.003G022500, Sobic.003G120400, Sobic.003G186600, Sobic.003G190600, Sobic.003G209200, Sobic.003G213000, Sobic.003G314600,
Sobic.003G322000, Sobic.003G329400, Sobic.003G351100, Sobic.003G379900, Sobic.003G431700, Sobic.004G006700, Sobic.004G038300, Sobic.004G054400, Sobic.004G074600, Sobic.004G103600, Sobic.004G114100, Sobic.004G131300, Sobic.004G261600, Sobic.004G290100, Sobic.004G333500, Sobic.005G035600, Sobic.005G053501, Sobic.005G053800, Sobic.005G065600, Sobic.005G070800, Sobic.005G073200, Sobic.005G112100, Sobic.005G123400, Sobic.005G133300, Sobic.005G136100,
Sobic.005G147600, Sobic.005G154000, Sobic.005G169000, Sobic.005G221000, Sobic.005G222100, Sobic.006G007900, Sobic.006G040500, Sobic.006G108300, Sobic.006G130700, Sobic.006G223500, Sobic.006G237900, Sobic.006G251200, Sobic.007G017400, Sobic.007G039200, Sobic.007G076250, Sobic.007G077100, Sobic.007G204000, Sobic.008G085400, Sobic.008G153200, Sobic.008G179600, Sobic.009G011901, Sobic.009G014266, Sobic.009G057200, Sobic.009G065600, Sobic.009G080200,
Sobic.009G100800, Sobic.009G137300, Sobic.009G249400, Sobic.010G015200, Sobic.010G112000, Sobic.010G127800, Sobic.010G145100, Sobic.010G151700, Sobic.010G160066, Sobic.010G162800, Sobic.010G165800, Sobic.010G177800, Sobic.010G185100, Sobic.010G235800, Sobic.010G247800, Sobic.K044402
